Organism: Lodderomyces parapsilosis CDC317. Proteins placed by automatic annotation (unreviewed entries).

Member: tRNA (guanine(46)-N(7))-methyltransferase (EC 2.1.1.33). Genes: TRM8 (CPAR2_302430, G8B9F4)
  guanosine(46) in tRNA + S-adenosyl-L-methionine = N(7)-methylguanosine(46) in tRNA + S-adenosyl-L-homocysteine [RHEA:42708]
Other members. Genes: CPAR2_702780 (G8BKJ9)

Pathway: N(7)-methylguanine-tRNA biosynthesis (trna modification) in Lodderomyces parapsilosis CDC317.
